Ribosome 50S subunit in Caldichromatium japonicum No.7

Genome GCF_011290485.1 (Gammaproteobacteria); 33 of 33 orthologous groups present.

- RplA, Ribosomal protein L1 (COG0081): GWK36_RS03450 (WP_166269965.1, 231 aa)
- RplB, Ribosomal protein L2 (COG0090): GWK36_RS03515 (WP_166269975.1, 276 aa)
- RplC, Ribosomal protein L3 (COG0087): GWK36_RS03500 (WP_166272420.1, 216 aa)
- RplD, Ribosomal protein L4 (COG0088): GWK36_RS03505 (WP_166269973.1, 203 aa)
- RplE, Ribosomal protein L5 (COG0094): GWK36_RS03560 (WP_166269984.1, 179 aa)
- RplF, Ribosomal protein L6P/L9E (COG0097): GWK36_RS03575 (WP_166269987.1, 178 aa)
- RplI, Ribosomal protein L9 (COG0359): GWK36_RS05090 (WP_166270223.1, 149 aa)
- RplJ, Ribosomal protein L10 (COG0244): GWK36_RS03455 (WP_166269966.1, 175 aa)
- RplK, Ribosomal protein L11 (COG0080): GWK36_RS03445 (WP_166269964.1, 143 aa)
- RplL, Ribosomal protein L7/L12 (COG0222): GWK36_RS03460 (WP_166269967.1, 127 aa)
- RplM, Ribosomal protein L13 (COG0102): GWK36_RS13200 (WP_166271771.1, 143 aa)
- RplN, Ribosomal protein L14 (COG0093): GWK36_RS03550 (WP_166269982.1, 122 aa)
- RplO, Ribosomal protein L15 (COG0200): GWK36_RS03595 (WP_166269991.1, 144 aa)
- RplP, Ribosomal protein L16/L10AE (COG0197): GWK36_RS03535 (WP_166269979.1, 137 aa)
- RplQ, Ribosomal protein L17 (COG0203): GWK36_RS03630 (WP_166269998.1, 129 aa)
- RplR, Ribosomal protein L18 (COG0256): GWK36_RS03580 (WP_166269988.1, 121 aa)
- RplS, Ribosomal protein L19 (COG0335): GWK36_RS06335 (WP_166270427.1, 117 aa)
- RplT, Ribosomal protein L20 (COG0292): GWK36_RS06130 (WP_166270395.1, 120 aa)
- RplU, Ribosomal protein L21 (COG0261): GWK36_RS08210 (WP_166270732.1, 104 aa)
- RplV, Ribosomal protein L22 (COG0091): GWK36_RS03525 (WP_166269977.1, 110 aa)
- RplW, Ribosomal protein L23 (COG0089): GWK36_RS03510 (WP_166269974.1, 98 aa)
- RplX, Ribosomal protein L24 (COG0198): GWK36_RS03555 (WP_166269983.1, 105 aa)
- RplY, Ribosomal protein L25 (general stress protein Ctc) (COG1825): GWK36_RS03390 (WP_166269958.1, 199 aa)
- RpmA, Ribosomal protein L27 (COG0211): GWK36_RS08205 (WP_166270731.1, 85 aa)
- RpmB, Ribosomal protein L28 (COG0227): GWK36_RS13135 (WP_166271753.1, 78 aa)
- RpmC, Ribosomal protein L29 (COG0255): GWK36_RS03540 (WP_166269980.1, 66 aa)
- RpmD, Ribosomal protein L30/L7E (COG1841): GWK36_RS03590 (WP_166269990.1, 63 aa)
- RpmE, Ribosomal protein L31 (COG0254): GWK36_RS00250 (WP_166269075.1, 66 aa)
- RpmF, Ribosomal protein L32 (COG0333): GWK36_RS08880 (WP_166270840.1, 58 aa)
- RpmG, Ribosomal protein L33 (COG0267): GWK36_RS13140 (WP_166271755.1, 55 aa)
- RpmH, Ribosomal protein L34 (COG0230): GWK36_RS14615 (WP_166272250.1, 44 aa)
- RpmI, Ribosomal protein L35 (COG0291): GWK36_RS06125 (WP_166270394.1, 65 aa)
- RpmJ, Ribosomal protein L36 (COG0257): GWK36_RS03605 (WP_166269993.1, 37 aa)
